(R)-pantothenate biosynthesis in Candidatus Nitrosoglobus terrae

Class: Cofactor biosynthesis. Proteins placed by automatic annotation (unreviewed entries).

Sub-pathway: (R)-pantoate from 3-methyl-2-oxobutanoate
Step 1 of 2: 3-methyl-2-oxobutanoate hydroxymethyltransferase (EC 2.1.2.11). Genes: panB (TAO_0469, A0A1Q2SL46)
  (6R)-5,10-methylene-5,6,7,8-tetrahydrofolate + 3-methyl-2-oxobutanoate + H2O = 2-dehydropantoate + (6S)-5,6,7,8-tetrahydrofolate [RHEA:11824]

Sub-pathway: beta-alanine from L-aspartate
Step 1 of 1: aspartate 1-decarboxylase (EC 4.1.1.11). Genes: panD (TAO_0471, A0A1Q2SL17)
  L-aspartate + H(+) = beta-alanine + CO2 [RHEA:19497]

Sub-pathway: (R)-pantothenate from (R)-pantoate and beta-alanine
Step 1 of 1: pantoate--beta-alanine ligase (AMP-forming) (EC 6.3.2.1). Genes: panC (TAO_0470, A0A1Q2SL41)
  (R)-pantoate + beta-alanine + ATP = (R)-pantothenate + AMP + diphosphate + H(+) [RHEA:10912]
